Purine nucleoside salvage in Martelella mediterranea DSM 17316

Class: Purine metabolism. Proteins placed by automatic annotation (unreviewed entries).

Other members. Genes: punA (Mame_00060, A0A1U9YVJ1)
